# LOC104237766 targets

Organism: Nicotiana sylvestris
Source: PlantRegMap

Genes with the motif in their promoter (521):
LOC104219192, LOC104242644, LOC104226074, LOC104220321, LOC104230520, LOC104226838, LOC104214050, LOC104224036, LOC104235329, LOC104216125, LOC104233571, LOC104232455, LOC104250063, TRNAK-UUU, LOC104244927, LOC104233655, LOC104245083, LOC104237942, LOC104214999, LOC104236676, LOC104218266, LOC104224598, LOC104231229, LOC104212305, LOC104215756,
LOC104214428, LOC104244406, LOC104249929, LOC104223073, LOC104242303, LOC104238583, LOC104243149, LOC104242144, LOC104242728, LOC104246150, LOC104248061, LOC104242281, LOC104224161, LOC104218683, LOC104217563, LOC104238393, LOC104215738, LOC104247899, LOC104230998, LOC104231630, LOC104221859, LOC104249211, LOC104228059, LOC104250194, LOC104210214,
LOC104245861, LOC104225103, LOC104228394, LOC104231625, LOC104238810, TRNAR-ACG, LOC104214461, LOC104216550, LOC104221580, LOC104221064, LOC104213478, LOC104219811, LOC104232958, LOC104214553, LOC104244528, LOC104227514, LOC104246572, LOC104231261, LOC104236462, LOC104245782, LOC104218895, LOC104217983, LOC104238417, LOC104213211, LOC104222671,
trnR, LOC104212411, LOC104244482, LOC104237099, LOC104218744, LOC104222928, LOC104238061, LOC104242120, LOC104238051, LOC104213697, LOC104244295, LOC104224837, LOC104236481, LOC104241215, LOC104215772, LOC104244090, LOC104226830, LOC104245588, LOC104216788, LOC104214460, LOC104224448, LOC104234575, LOC104238642, LOC104211353, LOC104225017,
LOC104217201, LOC104216126, LOC104222032, LOC104216415, LOC104232979, LOC104245418, LOC104228402, LOC104244894, LOC104222344, LOC104245495, LOC104249955, LOC104213091, LOC104212935, LOC104231331, LOC104211720, LOC104231498, LOC104236501, LOC104232034, LOC104231343, LOC104244048, LOC104229423, LOC104219918, LOC104233893, LOC104239911, LOC104232356,
LOC104235673, LOC104214468, LOC104233349, LOC104216034, TRNAR-CCU, LOC104246559, LOC104236143, LOC104215621, LOC104221225, LOC104213206, LOC104233305, LOC104241280, LOC104226953, LOC104228108, LOC104220015, LOC104219057, LOC104213733, LOC104236467, LOC104210663, LOC104226547, LOC104217495, LOC104227929, LOC104213067, LOC104247657, LOC104212838,
LOC104233345, LOC104229252, LOC104235613, LOC104220419, LOC104240162, LOC104221578, LOC104246716, LOC104232856, LOC104219541, LOC104237903, LOC104240263, LOC104223588, LOC104242119, LOC104225486, LOC104236910, LOC104216124, LOC104231057, LOC104238167, LOC104226027, LOC104243335, LOC104238752, LOC104216459, LOC104224975, LOC104223616, LOC104240080,
LOC104221501, LOC104250013, LOC104243059, LOC104233997, LOC104243885, LOC104247761, LOC104243030, LOC104248956, LOC104239185, LOC104250090, LOC104235911, LOC104213491, LOC104242021, LOC104217556, LOC104248916, LOC104215141, LOC104229721, TRNAN-GUU, LOC104234627, LOC104212226, LOC104228273, LOC104227362, LOC104242187, LOC104220272, LOC104216020,
LOC104229829, LOC104246195, LOC104233685, LOC104213759, LOC104231325, LOC104217904, LOC104229651, LOC104228110, LOC104214238, LOC104210497, LOC104218922, LOC104249450, LOC104234130, LOC104239379, LOC104246486, LOC104239138, LOC104228572, LOC104232553, LOC104213332, LOC104249916, LOC104215895, TRNAS-GCU, LOC104231334, LOC104210411, LOC104249352,
LOC104211662, LOC104216213, LOC104238831, LOC104246400, LOC104245745, LOC104219169, LOC104226039, LOC104248960, LOC104248394, LOC104242106, LOC104246617, LOC104211107, LOC104238329, LOC104232135, LOC104211269, LOC104215115, LOC104214544, LOC104246177, LOC104236937, LOC104225020, LOC104239525, LOC104238817, LOC104240113, LOC104212541, LOC104217144,
LOC104240171, LOC104231590, LOC104214029, LOC104219825, LOC104237904, LOC104213450, LOC104210487, LOC104227821, LOC104240652, LOC104219446, LOC104229732, LOC104245671, LOC104245029, LOC104235461, LOC104243240, LOC104219768, LOC104223043, LOC104249077, LOC104218388, LOC104210973, LOC104212933, LOC104232835, LOC104225465, LOC104233689, LOC104239090,
LOC104229293, LOC104234614, LOC104241738, LOC104243480, LOC104235614, LOC104212687, LOC104236298, LOC104212730, LOC104214633, LOC104238365, LOC104249719, LOC104225532, LOC104242761, LOC104242297, LOC104227040, LOC104216323, LOC104217351, LOC104244615, LOC104228130, LOC104239824, LOC104237224, LOC104231043, LOC104210262, LOC104227068, LOC104213649,
LOC104226404, LOC104240506, LOC104238468, LOC104237889, LOC104222887, LOC104230188, LOC104232388, LOC104227374, LOC104214465, LOC104238904, LOC104235877, LOC104223676, LOC104230251, LOC104232623, LOC104249603, LOC104211323, LOC104234002, LOC104223900, LOC104231125, LOC104235870, LOC104247866, LOC104232509, LOC104246090, LOC104232056, LOC104222224,
LOC104218692, LOC104221542, LOC104224490, LOC104235024, LOC104244460, LOC104227266, LOC104238620, LOC104217153, LOC104244755, LOC104228007, LOC104219110, LOC104226160, LOC104242463, LOC104214779, LOC104249786, LOC104225784, LOC104237872, LOC104220056, LOC104243746, LOC104212750, LOC104226138, LOC104219109, LOC104211975, LOC104214940, LOC104213210,
LOC104228914, LOC104213285, LOC104240177, LOC104218083, LOC104217585, LOC104246684, LOC104236074, LOC104235705, LOC104246616, LOC104239733, LOC104220909, LOC104235872, LOC104210617, LOC104217518, LOC104242515, LOC104216388, LOC104228486, LOC104230838, LOC104238822, LOC104212944, LOC104214462, LOC104223557, LOC104243562, LOC104236158, LOC104249269,
LOC104219795, LOC104227445, LOC104225181, LOC104244023, LOC104228081, LOC104235300, LOC104236075, LOC104230574, LOC104220914, LOC104217314, LOC104247266, LOC104219659, LOC104215913, LOC104213251, LOC104234035, LOC104249065, LOC104226517, LOC104210975, LOC104238067, LOC104222984, LOC104235412, LOC104210009, LOC104223564, LOC104228916, LOC104219132,
LOC104233123, LOC104229989, LOC104239478, LOC104224191, LOC104230631, LOC104244354, LOC104224647, LOC104217083, LOC104235779, LOC104219663, LOC104210873, LOC104239002, LOC104246298, LOC104234159, LOC104248780, LOC104218652, LOC104211805, LOC104217684, LOC104229727, LOC104211849, LOC104249530, LOC104243015, LOC104212536, LOC104236672, LOC104216930,
LOC104219857, LOC104223214, LOC104236308, LOC104228561, LOC104225173, LOC104220989, LOC104239967, LOC104213468, LOC104238013, LOC104218805, LOC104249804, LOC104245959, LOC104220479, LOC104234457, LOC104215303, LOC104239267, LOC104236408, LOC104223566, LOC104238275, LOC104229411, LOC104228956, LOC104230890, LOC104226736, LOC104229057, LOC104246547,
LOC104234619, LOC104216107, LOC104226361, LOC104250182, LOC104226799, LOC104220054, LOC104227409, LOC104223212, LOC104213068, LOC104244040, LOC104238137, LOC104239720, LOC104247699, LOC104248762, LOC104220186, LOC104221278, LOC104245408, LOC104210982, LOC104241468, LOC104210310, LOC104213353, LOC104247026, LOC104223106, LOC104246784, LOC104222687,
LOC104239556, LOC104239074, LOC104234936, TRNAH-AUG, LOC104235646, LOC104213539, LOC104245612, LOC104217085, LOC104230453, LOC104242190, LOC104235616, LOC104220509, LOC104229388, LOC104210366, LOC104246258, LOC104234735, LOC104211732, LOC104249726, LOC104249282, LOC104236542, LOC104247874, LOC104215887, LOC104236068, LOC104243346, LOC104241171,
LOC104241590, LOC104223623, LOC104224208, LOC104216943, LOC104249573, LOC104229925, LOC104216745, LOC104223229, LOC104218352, LOC104221841, LOC104242735, LOC104234172, LOC104249177, LOC104214614, LOC104226716, LOC104224111, LOC104226165, LOC104216241, LOC104224816, LOC104217661, LOC104215920
